RNA biosynthesis > RNA polymerase II-dependent transcription > PAF1C transcription initiation and elongation complex > VIP6/CTR9 component
Ostreococcus lucimarinus, MapMan bin assignment (Mercator4 X4, Ensembl Plants 39)

Identifier: 15.3.3.4
Parent bin: RNA biosynthesis > RNA polymerase II-dependent transcription > PAF1C transcription initiation and elongation complex

Genes assigned to this bin (1):
- PAFC3501 (hypothetical protein)
